# Ether lipid metabolism - Aristolochia californica
KEGG pathway acak00565
Organism: Aristolochia californica (Eukaryotes > Plants > other Core angiosperms > Birthwort family)
The steps and any description are KEGG's general ones. This genome's genes are matched to them by orthology.
Only part of this genome's gene assignments is listed here.
Class: Metabolism > Lipid metabolism

Reactions:
- O-1-Alk-1-enyl-2-acyl-sn-glycero-3-phosphoethanolamine => 1-(1-Alkenyl)-sn-glycero-3-phosphoethanolamine. O-1-Alk-1-enyl-2-acyl-sn-glycero-3-phosphoethanolamine + H2O <=> 1-(1-Alkenyl)-sn-glycero-3-phosphoethanolamine + Carboxylate (R07379, EC 3.1.1.4). Catalysed by secretory phospholipase A2: 137956325.
- O-1-Alk-1-enyl-2-acyl-sn-glycero-3-phosphoethanolamine => 2-Acyl-1-(1-alkenyl)-sn-glycero-3-phosphate. O-1-Alk-1-enyl-2-acyl-sn-glycero-3-phosphoethanolamine + H2O <=> 2-Acyl-1-(1-alkenyl)-sn-glycero-3-phosphate + Ethanolamine (R07385, EC 3.1.4.4). Catalysed by phospholipase D1/2: 137935912, 137938130, 137947788, 137962074; phospholipase D3/4: 137949908.
- 1-Organyl-2-lyso-sn-glycero-3-phosphocholine => 2-Acetyl-1-alkyl-sn-glycero-3-phosphocholine. Acetyl-CoA + 1-Organyl-2-lyso-sn-glycero-3-phosphocholine <=> CoA + 2-Acetyl-1-alkyl-sn-glycero-3-phosphocholine (R03437, EC 2.3.1.67). Catalysed by lysophospholipid acyltransferase: 137934524.
- 1-Radyl-2-acyl-sn-glycero-3-phosphocholine => 1-Organyl-2-lyso-sn-glycero-3-phosphocholine. 1-Radyl-2-acyl-sn-glycero-3-phosphocholine + H2O <=> 1-Organyl-2-lyso-sn-glycero-3-phosphocholine + Carboxylate (R07387, EC 3.1.1.4). Catalysed by secretory phospholipase A2: 137956325.
